Glycolysis in Labedaea rhizosphaerae

Class: Carbohydrate degradation. Proteins placed by automatic annotation (unreviewed entries).

Sub-pathway: D-glyceraldehyde 3-phosphate and glycerone phosphate from D-glucose
Step 2 of 4: glucose-6-phosphate isomerase (EC 5.3.1.9). Genes: pgi (EV186_102983, A0A4R6SI99)
  alpha-D-glucose 6-phosphate = beta-D-fructose 6-phosphate [RHEA:11816]
Step 3 of 4: diphosphate--fructose-6-phosphate 1-phosphotransferase (EC 2.7.1.90). Genes: pfp (EV186_10439, A0A4R6S7Z1)
  beta-D-fructose 6-phosphate + diphosphate = beta-D-fructose 1,6-bisphosphate + phosphate + H(+) [RHEA:13613]
Step 4 of 4: fructose-bisphosphate aldolase (EC 4.1.2.13). Genes: EV186_1011326 (A0A4R6SLM0)
  beta-D-fructose 1,6-bisphosphate = D-glyceraldehyde 3-phosphate + dihydroxyacetone phosphate [RHEA:14729]

Sub-pathway: D-glyceraldehyde 3-phosphate from glycerone phosphate
Step 1 of 1: triose-phosphate isomerase (EC 5.3.1.1). Genes: tpiA (EV186_102990, A0A4R6SHL3)
  D-glyceraldehyde 3-phosphate = dihydroxyacetone phosphate [RHEA:18585]

Sub-pathway: pyruvate from D-glyceraldehyde 3-phosphate
Step 2 of 5: phosphoglycerate kinase (EC 2.7.2.3). Genes: pgk (EV186_102991, A0A4R6SH62)
  (2R)-3-phosphoglycerate + ATP = (2R)-3-phospho-glyceroyl phosphate + ADP [RHEA:14801]
Step 3 of 5: phosphoglycerate mutase (2,3-diphosphoglycerate-dependent) (EC 5.4.2.11); phosphoglycerate mutase (2,3-diphosphoglycerate-independent) (EC 5.4.2.12). Genes: gpmA (EV186_1011552, A0A4R6SMQ8)
  (2R)-2-phosphoglycerate = (2R)-3-phosphoglycerate [RHEA:15901]
Step 4 of 5: phosphopyruvate hydratase (EC 4.2.1.11). Genes: eno (EV186_101201, A0A4R6SJL0)
  (2R)-2-phosphoglycerate = phosphoenolpyruvate + H2O [RHEA:10164]
Step 5 of 5: pyruvate kinase (EC 2.7.1.40). Genes: EV186_10383 (A0A4R6SC36)
  pyruvate + ATP = phosphoenolpyruvate + ADP + H(+) [RHEA:18157]
